Sphingolipid metabolism - Trichophyton benhamiae
KEGG pathway abe00600
Organism: Trichophyton benhamiae (Eukaryotes > Fungi > Ascomycetes > Eurotiomycetes)
Projected from a reference pathway through KEGG orthologs, so not all of it need apply to this organism.
Class: Metabolism > Lipid metabolism

Sphingosine biosynthesis (module M00099, complete in this genome)
Step 1: Palmitoyl-CoA => 3-Dehydrosphinganine. Palmitoyl-CoA + L-Serine <=> 3-Dehydrosphinganine + CoA + CO2 (R01281, EC 2.3.1.50). Catalysed by serine palmitoyltransferase: ARB_07490, ARB_04343.
Step 2: 3-Dehydrosphinganine => Sphinganine. Sphinganine + NADP+ <=> 3-Dehydrosphinganine + NADPH + H+ (R02978, EC 1.1.1.102). Catalysed by 3-dehydrosphinganine reductase: ARB_01530, ARB_02808.
Step 3: Sphinganine => Dihydroceramide. Acyl-CoA + Sphinganine <=> CoA + Dihydroceramide (R06517, EC 2.3.1.297). Catalysed by very-long-chain ceramide synthase: ARB_01673, ARB_00488, ARB_03324.
Step 4: Dihydroceramide => N-Acylsphingosine. Dihydroceramide + 2 Ferrocytochrome b5 + Oxygen + 2 H+ <=> N-Acylsphingosine + 2 Ferricytochrome b5 + 2 H2O (R06519, EC 1.14.19.17). Catalysed by sphingolipid 4-desaturase/C4-monooxygenase: ARB_01623.
Step 5: N-Acylsphingosine => Sphingosine. N-Acylsphingosine + H2O <=> Fatty acid + Sphingosine (R01494, EC 3.5.1.23). Catalysed by neutral ceramidase: ARB_01232.

Sphingosine degradation (module M00100, complete in this genome)
Step 1: Sphingosine => Sphingosine 1-phosphate. Sphingosine + ATP <=> Sphingosine 1-phosphate + ADP (R01926, EC 2.7.1.91). Catalysed by sphingosine kinase: ARB_02821.
Step 2: Sphingosine 1-phosphate => Ethanolamine phosphate. Sphingosine 1-phosphate <=> Ethanolamine phosphate + Hexadecenal (R06516, EC 4.1.2.27). Catalysed by sphinganine-1-phosphate aldolase: ARB_03741.

Further reactions
- N-Acylsphingosine => Glucosylceramide. UDP-glucose + N-Acylsphingosine <=> UDP + Glucosylceramide (R01497, EC 2.4.1.80). Catalysed by ceramide glucosyltransferase: ARB_06972.
- Dihydroceramide => Sphinganine. Dihydroceramide + H2O <=> Fatty acid + Sphinganine (R06518, EC 3.5.1.23). Catalysed by dihydroceramidase: ARB_03935; neutral ceramidase: ARB_01232.
- Sphinganine => Sphinganine 1-phosphate. ATP + Sphinganine <=> ADP + Sphinganine 1-phosphate (R02976, EC 2.7.1.91). Catalysed by sphingosine kinase: ARB_02821.
- Sphinganine 1-phosphate => Ethanolamine phosphate. Sphinganine 1-phosphate <=> Ethanolamine phosphate + Hexadecanal (R02464, EC 4.1.2.27). Catalysed by sphinganine-1-phosphate aldolase: ARB_03741.
- Sphinganine 1-phosphate => Sphinganine. Sphinganine 1-phosphate + H2O <=> Sphinganine + Orthophosphate (R06520, EC 3.1.3.4, 3.1.3.-). Catalysed by dihydrosphingosine 1-phosphate phosphatase: ARB_06305.
- Sphinganine => Phytosphingosine. Sphinganine + 2 Ferrocytochrome b5 + Oxygen + 2 H+ <=> Phytosphingosine + 2 Ferricytochrome b5 + H2O (R06525, EC 1.14.18.5). Catalysed by sphinganine C4-monooxygenase: ARB_02243.
- Phytosphingosine => Phytoceramide. C26-CoA + Phytosphingosine <=> CoA + Phytoceramide (R06527, EC 2.3.1.297). Catalysed by very-long-chain ceramide synthase: ARB_01673, ARB_00488, ARB_03324.
- Phytoceramide => Phytosphingosine. Phytoceramide + H2O <=> Fatty acid + Phytosphingosine (R06528, EC 3.5.1.23). Catalysed by neutral ceramidase: ARB_01232.
- Dihydroceramide => Phytoceramide. Dihydroceramide + 2 Ferrocytochrome b5 + Oxygen + 2 H+ <=> Phytoceramide + 2 Ferricytochrome b5 + H2O (R06526, EC 1.14.18.5). Catalysed by sphinganine C4-monooxygenase: ARB_02243.
- Sphingomyelin => N-Acylsphingosine. Sphingomyelin + H2O <=> N-Acylsphingosine + Choline phosphate (R02541, EC 3.1.4.12). Catalysed by sphingomyelin phosphodiesterase 2: ARB_07941.
- Sphingomyelin => Ceramide 1-phosphate. Sphingomyelin + H2O <=> Choline + Ceramide 1-phosphate (R02542, EC 3.1.4.41). Catalysed by sphingomyelin phosphodiesterase D: ARB_01728.
- Gangliotriaosylceramide-II3 sulfate => Lactosylceramide sulfate. Gangliotriaosylceramide-II3 sulfate + H2O <=> Lactosylceramide sulfate + N-Acetyl-D-galactosamine (R12963, EC 3.2.1.52). Catalysed by hexosaminidase: ARB_07893, ARB_01353.
- GM4 => Galactosylceramide. Galactosylceramide + N-Acetylneuraminate <=> GM4 + H2O (R04018, EC 3.2.1.18). Catalysed by sialidase-1: ARB_03431.
- Globoside => alpha-D-Galactosyl-(1->4)-beta-D-galactosyl-(1->4)-beta-D-glucosyl-(1<->1)-ceramide. alpha-D-Galactosyl-(1->4)-beta-D-galactosyl-(1->4)-beta-D-glucosyl-(1<->1)-ceramide + N-Acetyl-D-galactosamine <=> Globoside + H2O (R04184, EC 3.2.1.52). Catalysed by hexosaminidase: ARB_07893, ARB_01353.
- N-Acetyl-D-galactosaminyl-(N-acetylneuraminyl)-D-galactosyl-D-glucosylceramide => GM3. N-Acetyl-D-galactosaminyl-(N-acetylneuraminyl)-D-galactosyl-D-glucosylceramide + H2O <=> GM3 + N-Acetyl-D-galactosamine (R04586, EC 3.2.1.52). Catalysed by hexosaminidase: ARB_07893, ARB_01353.
- GM3 => Lactosylceramide. Lactosylceramide + N-Acetylneuraminate <=> GM3 + H2O (R03491, EC 3.2.1.18). Catalysed by sialidase-1: ARB_03431.
- GA2 => Lactosylceramide. GA2 + H2O <=> Lactosylceramide + N-Acetyl-D-galactosamine (R03492, EC 3.2.1.52). Catalysed by hexosaminidase: ARB_07893, ARB_01353.

Modules complete in this genome
- Sphingosine biosynthesis (M00099)
- Sphingosine degradation (M00100)
- Ceramide biosynthesis (M00094)
